Pathway: Fatty acid elongation - Stereum hirsutum
KEGG pathway shs00062
Organism: Stereum hirsutum (Eukaryotes > Fungi > Basidiomycetes > Agaricomycetes)
Derived from the reference map by orthology, which does not show that the pathway is active here.
Class: Metabolism > Lipid metabolism

Reactions
- (3S)-3-Hydroxyacyl-CoA <=> trans-2,3-Dehydroacyl-CoA. (3S)-3-Hydroxyacyl-CoA <=> trans-2,3-Dehydroacyl-CoA + H2O (R02685, EC 4.2.1.17). Catalysed by enoyl-CoA hydratase: STEHIDRAFT_135564.
- trans-2,3-Dehydroacyl-CoA => Acyl-CoA. Acyl-CoA + NADP+ <=> trans-2,3-Dehydroacyl-CoA + NADPH + H+ (R07162, EC 1.3.1.38). Catalysed by mitochondrial enoyl-[acyl-carrier protein] reductase / trans-2-enoyl-CoA reductase: STEHIDRAFT_57652.
- (S)-Hydroxyhexanoyl-CoA <=> trans-Hex-2-enoyl-CoA. (S)-Hydroxyhexanoyl-CoA <=> trans-Hex-2-enoyl-CoA + H2O (R04749, EC 4.2.1.17). Catalysed by enoyl-CoA hydratase: STEHIDRAFT_135564.
- trans-Hex-2-enoyl-CoA => Hexanoyl-CoA. trans-Hex-2-enoyl-CoA + NADPH + H+ <=> Hexanoyl-CoA + NADP+ (R06985, EC 1.3.1.38). Catalysed by mitochondrial enoyl-[acyl-carrier protein] reductase / trans-2-enoyl-CoA reductase: STEHIDRAFT_57652.
- (S)-3-Hydroxyoctanoyl-CoA <=> trans-Oct-2-enoyl-CoA. (S)-3-Hydroxyoctanoyl-CoA <=> trans-Oct-2-enoyl-CoA + H2O (R04746, EC 4.2.1.17). Catalysed by enoyl-CoA hydratase: STEHIDRAFT_135564.
- trans-Oct-2-enoyl-CoA => Octanoyl-CoA. Octanoyl-CoA + NADP+ <=> trans-Oct-2-enoyl-CoA + NADPH + H+ (R03776, EC 1.3.1.38). Catalysed by mitochondrial enoyl-[acyl-carrier protein] reductase / trans-2-enoyl-CoA reductase: STEHIDRAFT_57652.
- (S)-Hydroxydecanoyl-CoA <=> trans-Dec-2-enoyl-CoA. (S)-Hydroxydecanoyl-CoA <=> trans-Dec-2-enoyl-CoA + H2O (R04744, EC 4.2.1.17). Catalysed by enoyl-CoA hydratase: STEHIDRAFT_135564.
- trans-Dec-2-enoyl-CoA => Decanoyl-CoA. Decanoyl-CoA + NADP+ <=> trans-Dec-2-enoyl-CoA + NADPH + H+ (R04753, EC 1.3.1.38). Catalysed by mitochondrial enoyl-[acyl-carrier protein] reductase / trans-2-enoyl-CoA reductase: STEHIDRAFT_57652.
- (S)-3-Hydroxydodecanoyl-CoA <=> 2-trans-Dodecenoyl-CoA. (S)-3-Hydroxydodecanoyl-CoA <=> 2-trans-Dodecenoyl-CoA + H2O (R04170, EC 4.2.1.17). Catalysed by enoyl-CoA hydratase: STEHIDRAFT_135564.
- 2-trans-Dodecenoyl-CoA => Lauroyl-CoA. Lauroyl-CoA + NADP+ <=> 2-trans-Dodecenoyl-CoA + NADPH + H+ (R03856, EC 1.3.1.38). Catalysed by mitochondrial enoyl-[acyl-carrier protein] reductase / trans-2-enoyl-CoA reductase: STEHIDRAFT_57652.
- (S)-3-Hydroxytetradecanoyl-CoA <=> trans-Tetradec-2-enoyl-CoA. (S)-3-Hydroxytetradecanoyl-CoA <=> trans-Tetradec-2-enoyl-CoA + H2O (R04740, EC 4.2.1.17). Catalysed by enoyl-CoA hydratase: STEHIDRAFT_135564.
- trans-Tetradec-2-enoyl-CoA => Tetradecanoyl-CoA. Tetradecanoyl-CoA + NADP+ <=> trans-Tetradec-2-enoyl-CoA + NADPH + H+ (R03989, EC 1.3.1.38). Catalysed by mitochondrial enoyl-[acyl-carrier protein] reductase / trans-2-enoyl-CoA reductase: STEHIDRAFT_57652.
- (S)-3-Hydroxyhexadecanoyl-CoA <=> trans-Hexadec-2-enoyl-CoA. (S)-3-Hydroxyhexadecanoyl-CoA <=> trans-Hexadec-2-enoyl-CoA + H2O (R04738, EC 4.2.1.17). Catalysed by enoyl-CoA hydratase: STEHIDRAFT_135564.
- trans-Hexadec-2-enoyl-CoA => Palmitoyl-CoA. Palmitoyl-CoA + NADP+ <=> trans-Hexadec-2-enoyl-CoA + NADPH + H+ (R01278, EC 1.3.1.38). Catalysed by mitochondrial enoyl-[acyl-carrier protein] reductase / trans-2-enoyl-CoA reductase: STEHIDRAFT_57652.
- Palmitoyl-CoA => Hexadecanoic acid. Palmitoyl-CoA + H2O <=> CoA + Hexadecanoic acid (R01274, EC 3.1.2.22). Catalysed by palmitoyl-protein thioesterase: STEHIDRAFT_142415.
- Very-long-chain 3-oxoacyl-CoA => Very-long-chain (3R)-3-hydroxyacyl-CoA. Very-long-chain (3R)-3-hydroxyacyl-CoA + NADP+ <=> Very-long-chain 3-oxoacyl-CoA + NADPH + H+ (R10826, EC 1.1.1.330). Catalysed by 17beta-estradiol 17-dehydrogenase / very-long-chain 3-oxoacyl-CoA reductase: STEHIDRAFT_153982, STEHIDRAFT_75221.
- Very-long-chain (3R)-3-hydroxyacyl-CoA => Very-long-chain trans-2,3-dehydroacyl-CoA. Very-long-chain (3R)-3-hydroxyacyl-CoA <=> Very-long-chain trans-2,3-dehydroacyl-CoA + H2O (R10827, EC 4.2.1.134). Catalysed by very-long-chain (3R)-3-hydroxyacyl-CoA dehydratase: STEHIDRAFT_141441.
- Very-long-chain trans-2,3-dehydroacyl-CoA => Long-chain acyl-CoA. Very-long-chain acyl-CoA + NADP+ <=> Very-long-chain trans-2,3-dehydroacyl-CoA + NADPH + H+ (R10828, EC 1.3.1.93). Catalysed by very-long-chain enoyl-CoA reductase: STEHIDRAFT_141777.
